Pathway: Pertussis - Tupaia chinensis (Chinese tree shrew)
KEGG pathway tup05133
Organism: Tupaia chinensis (Chinese tree shrew) (Eukaryotes > Animals > Mammals > Scandentia)
Genes are placed on KEGG's reference pathway by orthology. The organism may not use every step.
Class: Human Diseases > Infectious disease: bacterial

Pertussis, also known as whooping cough, is an acute respiratory infectious disease caused by a bacteria called Bordetella Pertussis. The characteristic symptoms are paroxysmal cough, inspiratory wheezing and post-tussive vomiting. Following the inhalation of respiratory secretions from an infected individual, bacteria enter the upper respiratory tract and adhere to epithelial cells. Several adhesion factors have been implicated: the filamentous hemagglutinin (FHA), fimbriae, and pertactin (Prn). Pertussis toxin (Ptx) and adenylate cyclase toxin (ACT) have been identified so far as major protein toxins of B. pertussis. PTX is a hexameric AB5-type exotoxin. Catalytic A subunit catalyzes the ADP-ribosylation of the Gi subunits of the heterotrimeric G protein, then inhibits multiple downstream pathways. ACT is able to penetrate the cytoplasmic membrane of host cells and becomes activated through the cleavage and the binding of calmodulin (CaM). Activated ACT converts ATP to cyclic AMP and subverts cellular signaling pathways.

## Interactions and regulation (reference wiring, genes placed by orthology)
ATP is linked to RHOA (relation type not given).
RHOA indirectly activates CFL1 group (CFL1, 102501036 [CFL], 102485706 [CFL], 102474139 [CFL]).
Potassium cation is linked to the complex of CASP1 + NLRP3 + PYCARD (relation type not given).
The complex of CASP1 + NLRP3 + PYCARD activates IL1B.
3',5'-Cyclic AMP is linked to MAPK11 group (MAPK11, MAPK12, MAPK14, MAPK13) and MAPK1/MAPK3 (relation type not given).
MAPK11 group activates FOS/JUN by phosphorylation.
MAPK1/MAPK3 activates FOS/JUN by phosphorylation.
SERPING1 inhibits the complex of C1R + C1S/102487452 [C1S] + C1QA/C1QB/C1QC.
The complex of C1R + C1S/102487452 [C1S] + C1QA/C1QB/C1QC activates the complex of C4A + C2.
The complex of C4A + C2 indirectly activates C3 and C5/102496019 [C5].
C4BPA/C4BPB inhibits C4A.
IRF1 induces expression of IL12A/IL12B.
IRF8 induces expression of IL12A/IL12B.
TLR4 activates the complex of MYD88 + TIRAP and TICAM2.
TLR4 indirectly activates MAPK1/MAPK3 and GNAI3/GNAI1/GNAI2 by phosphorylation.
TICAM2 activates TICAM1.
TICAM1 indirectly activates IRF3.
GNAI3/GNAI1/GNAI2 indirectly activates MAPK11 group, MAPK10/MAPK8/MAPK9 and MAPK1/MAPK3 by phosphorylation.
MAPK10/MAPK8/MAPK9 activates FOS/JUN by phosphorylation.
MYD88 activates the complex of IRAK1 + IRAK4.
The complex of IRAK1 + IRAK4 activates TRAF6.
TRAF6 indirectly activates MAPK11 group and MAPK10/MAPK8/MAPK9 by phosphorylation.
TRAF6 indirectly activates NFKB1/RELA.
NOD1 indirectly activates IL1A/IL1B.
IL1A/IL1B indirectly activates NOS2.

## Genes
ITGA5 (102467775): integrin subunit alpha 5 [K06484]
ITGB1 (102489284): integrin subunit beta 1 [K05719]
ITGAM (102483623): integrin subunit alpha M [K06461]
102497567: integrin beta-2-like [K06464]
ITGB2 (102501274): integrin beta-2 [K06464]
CALM3 (102493041): calmodulin 3 [K02183]
102484707: neo-calmodulin-like [K02183]
CALML5 (102479773): calmodulin like 5 [K02183]
CALML3 (102475973): calmodulin-like protein 3 [K02183]
102485493: calmodulin-like [K02183]
CALM1 (102472462): calmodulin 1 [K02183]
CALM2 (102493190): calmodulin 2 [K02183]
CALML6 (102468681): calmodulin like 6 [K02183]
CALMODULIN (102495258): calmodulin-alpha [K02183]
CALML4 (102483795): calmodulin like 4 [K02183]
RHOA (102487039): ras homolog family member A [K04513]
CFL1 (102494762): cofilin 1 [K05765]
102501036: cofilin-1 [K05765]
102485706: cofilin-2-like [K05765]
102474139: cofilin-2-like [K05765]
102487119: caspase-3-like [K02187; EC 3.4.22.56]
CASP3 (102472926): caspase 3 [K02187; EC 3.4.22.56]
CASP7 (102470949): caspase 7 [K04397; EC 3.4.22.60]
CASP1 (102490614): caspase 1 [K01370; EC 3.4.22.36]
PYCARD (102485294): PYD and CARD domain containing [K12799]
NLRP3 (102492932): NLR family pyrin domain containing 3 [K12800]
IL1B (102475138): interleukin 1 beta [K04519]
C1QA (102485542): complement C1q A chain [K03986]
C1QB (102492509): complement C1q B chain [K03987]
C1QC (102485114): complement C1q C chain [K03988]
C1R (102496021): complement C1r [K01330; EC 3.4.21.41]
102487452: complement C1s subcomponent [K01331; EC 3.4.21.42]
C1S (102496444): complement C1s [K01331; EC 3.4.21.42]
C2 (102480144): complement C2 [K01332; EC 3.4.21.43]
C4A (102483263): complement C4-A [K03989]
C3 (102487294): complement C3 [K03990]
102496019: complement C5 [K03994]
C5 (102493571): complement C5 [K03994]
SERPING1 (102488622): serpin family G member 1 [K04001]
C4BPA (102485664): complement component 4 binding protein alpha [K04002]
C4BPB (102489697): complement component 4 binding protein beta [K04003]
LY96 (102496590): lymphocyte antigen 96 [K05400]
TLR4 (102501464): toll like receptor 4 [K10160]
CD14 (102502997): CD14 molecule [K04391]
TIRAP (102471752): TIR domain containing adaptor protein [K05403]
MYD88 (102499350): myeloid differentiation primary response 88 [K04729]
IRAK4 (102490347): interleukin 1 receptor associated kinase 4 [K04733; EC 2.7.11.1]
IRAK1 (102473549): interleukin 1 receptor associated kinase 1 [K04730; EC 2.7.11.1]
TRAF6 (102482652): TNF receptor associated factor 6 [K03175; EC 2.3.2.27]
NFKB1 (102487413): nuclear factor kappa B subunit 1 [K02580]
RELA (102490451): RELA proto-oncogene, NF-kB subunit [K04735]
TICAM2 (106735954): TRIF-related adaptor molecule [K05409]
TICAM1 (102480594): toll like receptor adaptor molecule 1 [K05842]
IRF3 (102489835): interferon regulatory factor 3 [K05411]
MAPK11 (102487603): mitogen-activated protein kinase 11 [K04441; EC 2.7.11.24]
MAPK12 (102501733): mitogen-activated protein kinase 12 [K04441; EC 2.7.11.24]
MAPK14 (102495693): mitogen-activated protein kinase 14 [K04441; EC 2.7.11.24]
MAPK13 (102481241): mitogen-activated protein kinase 13 [K04441; EC 2.7.11.24]
MAPK10 (102475730): mitogen-activated protein kinase 10 [K04440; EC 2.7.11.24]
MAPK8 (102472233): mitogen-activated protein kinase 8 [K04440; EC 2.7.11.24]
MAPK9 (102497095): mitogen-activated protein kinase 9 [K04440; EC 2.7.11.24]
MAPK1 (102496453): mitogen-activated protein kinase 1 [K04371; EC 2.7.11.24]
MAPK3 (102483057): mitogen-activated protein kinase 3 [K04371; EC 2.7.11.24]
FOS (102491199): Fos proto-oncogene, AP-1 transcription factor subunit [K04379]
JUN (102496870): Jun proto-oncogene, AP-1 transcription factor subunit [K04448]
102490996: interleukin 6 [K05405]
106733357: interleukin 6 [K05405]
106733358: interleukin 6 [K05405]
106733575: interleukin 6 [K05405]
106734037: interleukin 6 [K05405]
106734038: interleukin 6 [K05405]
106734039: interleukin 6 [K05405]
IL6 (102496137): interleukin-6 [K05405]
106733746: interleukin 6 [K05405]
IL12A (102493627): interleukin 12A [K05406]
IL12B (102499876): interleukin 12B [K05425]
IL23A (102477558): interleukin 23 subunit alpha [K05426]
TNF (102497973): tumor necrosis factor [K03156]
IL10 (102484682): interleukin 10 [K05443]
IRF1 (102496404): interferon regulatory factor 1 [K09444]
IRF8 (102468051): interferon regulatory factor 8 [K10155]
SFTPA1 (102500404): pulmonary surfactant-associated protein A [K10067]
GNAI3 (102476737): G protein subunit alpha i3 [K04630]
GNAI1 (102479323): G protein subunit alpha i1 [K04630]
GNAI2 (102475420): G protein subunit alpha i2 [K04630]
CXCL8 (102471344): C-X-C motif chemokine ligand 8 [K10030]
102502175: C-X-C motif chemokine 5/6 [K05506]
NOD1 (102496936): nucleotide binding oligomerization domain containing 1 [K08727]
IL1A (102475560): interleukin 1 alpha [K04383]
NOS2 (102471872): nitric oxide synthase 2 [K13241; EC 1.14.13.39]

## Compounds on the reference map, across all species
ATP; Calcium cation; Potassium cation; Nicotinate; Lipopolysaccharide; Heparin; 3',5'-Cyclic AMP; Glycolipid; Magnesium sulfate; Lipooligosaccharide

## Related pathways
MAPK signaling pathway; Apoptosis; Complement and coagulation cascades; Toll-like receptor signaling pathway
